# Cobalamin transport and metabolism - Nonomuraea fuscirosea
KEGG pathway nfs04980
Organism: Nonomuraea fuscirosea (Prokaryotes > Bacteria > Actinomycetota > Nonomuraea)
The steps and any description are KEGG's general ones. This genome's genes are matched to them by orthology.
Class: Organismal Systems > Digestive system

Interactions and regulation (reference wiring, genes placed by orthology):
* Key: -> activation, -| inhibition, => induced expression, =| repressed expression, --- binding, -+- dissociation, ..> indirect effect, -/- lost interaction, ... state change.
* OIE67_37825 [MMAB] -> Cob(II)alamin (binding/association)
* Cobamide coenzyme -> scpA/OIE67_26640 [MUT]
* Cobamide coenzyme --- meaB
* meaB --- scpA/OIE67_26640 [MUT]

Genes:
* OIE67_37825: cob(I)yrinic acid a,c-diamide adenosyltransferase [K00798; EC 2.5.1.17]
* meaB (OIE67_26620): methylmalonyl Co-A mutase-associated GTPase MeaB [K07588; EC 3.6.5.-]
* scpA (OIE67_26635): methylmalonyl-CoA mutase [K01847; EC 5.4.99.2]
* OIE67_26640: methylmalonyl-CoA mutase subunit beta [K01847; EC 5.4.99.2]
* metH (OIE67_13185): methionine synthase [K00548; EC 2.1.1.13]
